IL-17 signaling pathway - Pteropus vampyrus (large flying fox)
KEGG pathway pvp04657
Organism: Pteropus vampyrus (large flying fox) (Eukaryotes > Animals > Mammals > Chiroptera)
Genes are placed on KEGG's reference pathway by orthology. The organism may not use every step.
Class: Organismal Systems > Immune system

The interleukin 17 (IL-17) family, a subset of cytokines consisting of IL-17A-F, plays crucial roles in both acute and chronic inflammatory responses. IL-17A, the hallmark cytokine of the newly defined T helper 17 (TH17) cell subset, has important roles in protecting the host against extracellular pathogens, but also promotes inflammatory pathology in autoimmune disease, whereas IL-17F is mainly involved in mucosal host defense mechanisms. IL-17E (IL-25) is an amplifier of Th2 immune responses. IL-17C has biological functions similar to those of IL-17A. The functions of IL-17B and IL-17D remain largely elusive. The IL-17 family signals via their correspondent receptors and activates downstream pathways that include NF-kappaB, MAPKs and C/EBPs to induce the expression of antimicrobial peptides, cytokines and chemokines. The receptor proximal adaptor Act1 (an NF-kappaB activator 1) is considered as the master mediator in IL-17A signaling. It is likely that Act1 is a common signal adaptor also shared by other members mediated signalings in this family.

[Interactions and regulation (reference wiring, genes placed by orthology)]
* Key: -> activation, -| inhibition, => induced expression, =| repressed expression, --- binding, -+- dissociation, ..> indirect effect, -/- lost interaction, ... state change.
* IL25 -> the complex of IL17RA + IL17RB
* the complex of IL17RA + IL17RB -> TRADD; the complex of TRAF6 + TRAF3IP2
* TRADD -> FADD
* FADD -> CASP3/CASP8
* the complex of TRAF6 + TRAF3IP2 -> NFKB1/RELA; FOS group (FOS, FOSB, JUN, FOSL1) (indirect effect)
* FOS group => IL4; IL5; IL13; CCL17; 105291967 [CCL11]
* NFKB1/RELA => IL4; IL5; IL13; CCL17; 105291967 [CCL11]
* TRAF3IP2 -> IL17A; IL17RA
* IL17A -> the complex of IL17RA + IL17RC
* the complex of IL17RA + IL17RC -> MAPK1/MAPK3; GSK3B (indirect effect)
* the complex of IL17RA + IL17RC --- TRAF3IP2
* TRAF3IP2 -> the complex of TRAF5 + TRAF2
* TRAF3IP2 -> TRAF6 (ubiquitination)
* TRAF6 -> the complex of MAP3K7 + TAB3 + TAB2; CEBPB
* TRAF6 -> MAPK14 group (MAPK14, MAPK13, MAPK8, MAPK10, MAPK9, MAPK1, MAPK3, MAPK6, MAPK7, MAPK15, 105308283 [P38]) (indirect effect)
* the complex of MAP3K7 + TAB3 + TAB2 -> the complex of IKBKB + CHUK + IKBKG (phosphorylation)
* the complex of IKBKB + CHUK + IKBKG phosphorylates NFKBIA
* MAPK14 group -> FOS group
* FOS group => 105292342 [CXCL1_2_3]; 105292340 [CXCL5_6]; CXCL8; 105292357 [CXCL10]; 105291966 [CCL2]; CCL20; IL6; TNF; PTGS2; CSF3; CSF2; 105306163 [S100A7]; S100A8; 105306161 [S100A9]; 105297437 [MMP1]; 105297467 [MMP3]; MMP9; MMP13
* CEBPB => 105292342 [CXCL1_2_3]; 105292340 [CXCL5_6]; CXCL8; 105292357 [CXCL10]; 105291966 [CCL2]; CCL20; IL6; TNF; PTGS2; CSF3; CSF2; 105306163 [S100A7]; S100A8; 105306161 [S100A9]; 105297437 [MMP1]; 105297467 [MMP3]; MMP9; MMP13
* the complex of TRAF5 + TRAF2 -> ELAVL1
* the complex of TRAF5 + TRAF2 -| SRSF1
* GSK3B -| CEBPB (phosphorylation)
* MAPK1/MAPK3 -| CEBPB (phosphorylation)
* TRAF3 -| the complex of IL17RA + IL17RC
* the complex of TNFAIP3 + ANAPC5 -| TRAF6
* the complex of TNFAIP3 + ANAPC5 --- the complex of IL17RA + IL17RC
* TBK1 -| TRAF3IP2 (phosphorylation)
* NFKB1/RELA => 105292342 [CXCL1_2_3]; 105292340 [CXCL5_6]; CXCL8; 105292357 [CXCL10]; 105291966 [CCL2]; CCL20; IL6; TNF; PTGS2; CSF3; CSF2; 105306163 [S100A7]; S100A8; 105306161 [S100A9]; 105297437 [MMP1]; 105297467 [MMP3]; MMP9; MMP13
* NFKB1/RELA -+- NFKBIA
* IL17F -> the complex of IL17RA + IL17RC
* TRAF4 -| TRAF3IP2
* IKBKE -> TRAF3IP2 (phosphorylation)
* USP25 -| TRAF6; the complex of TRAF5 + TRAF2
* IL17C -> the complex of IL17RA + IL17RE
* the complex of IL17RA + IL17RE -> the complex of TRAF6 + TRAF3IP2
* the complex of TRAF6 + TRAF3IP2 -> NFKB1/RELA; FOS group (indirect effect)
* FOS group => IL1B; IFNG
* NFKB1/RELA => IL1B; IFNG
* IL17B -> IL17RB
* IL17RB -> the complex of TRAF6 + TRAF3IP2
* the complex of TRAF6 + TRAF3IP2 -> NFKB1/RELA; FOS group (indirect effect)

[Genes]
* 105297437: interstitial collagenase [K01388; EC 3.4.24.7]
* 105297467: LOW QUALITY PROTEIN: stromelysin-1 [K01394; EC 3.4.24.17]
* MMP9 (105298192): matrix metalloproteinase-9 [K01403; EC 3.4.24.35]
* CASP3 (105294710): caspase-3 [K02187; EC 3.4.22.56]
* FADD (105307475): FAS-associated death domain protein [K02373]
* NFKB1 (105293029): nuclear factor NF-kappa-B p105 subunit isoform X1 [K02580]
* GSK3B (105301304): glycogen synthase kinase-3 beta isoform X1 [K03083; EC 2.7.11.26]
* TNF (105305325): tumor necrosis factor [K03156]
* TRADD (105305700): tumor necrosis factor receptor type 1-associated DEATH domain protein [K03171]
* TRAF2 (105298613): TNF receptor-associated factor 2 [K03173; EC 2.3.2.27]
* TRAF3 (105299274): TNF receptor-associated factor 3 isoform X1 [K03174]
* TRAF6 (105290063): TNF receptor-associated factor 6 [K03175; EC 2.3.2.27]
* ANAPC5 (105289203): anaphase-promoting complex subunit 5 isoform X2 [K03352]
* HSP90AB1 (105288497): heat shock protein HSP 90-beta [K04079]
* HSP90AA1 (105299280): heat shock protein HSP 90-alpha [K04079]
* MAPK1 (105289326): mitogen-activated protein kinase 1 isoform X2 [K04371; EC 2.7.11.24]
* MAPK3 (105304566): mitogen-activated protein kinase 3 isoform X1 [K04371; EC 2.7.11.24]
* FOS (105299213): proto-oncogene c-Fos [K04379]
* CASP8 (105298127): caspase-8 [K04398; EC 3.4.22.61]
* TAB2 (105289440): TGF-beta-activated kinase 1 and MAP3K7-binding protein 2 isoform X1 [K04404]
* MAP3K7 (105297002): mitogen-activated protein kinase kinase kinase 7 [K04427; EC 2.7.11.25]
* MAPK8 (105288933): mitogen-activated protein kinase 8 isoform X1 [K04440; EC 2.7.11.24]
* MAPK10 (105289628): mitogen-activated protein kinase 10 [K04440; EC 2.7.11.24]
* MAPK9 (105299978): mitogen-activated protein kinase 9 isoform X1 [K04440; EC 2.7.11.24]
* MAPK14 (105301035): mitogen-activated protein kinase 14 isoform X1 [K04441; EC 2.7.11.24]
* MAPK13 (105301036): mitogen-activated protein kinase 13 [K04441; EC 2.7.11.24]
* 105308283: mitogen-activated protein kinase 11 isoform X2 [K04441; EC 2.7.11.24]
* JUN (105303436): transcription factor AP-1 [K04448]
* MAPK7 (105291313): mitogen-activated protein kinase 7 isoform X1 [K04464; EC 2.7.11.24]
* CHUK (105304619): inhibitor of nuclear factor kappa-B kinase subunit alpha isoform X1 [K04467; EC 2.7.11.10]
* FOSL1 (105298000): fos-related antigen 1 [K04502]
* IL1B (105303982): interleukin-1 beta [K04519]
* IFNG (105301262): interferon gamma [K04687]
* NFKBIA (105303182): NF-kappa-B inhibitor alpha [K04734]
* RELA (105297999): transcription factor p65 [K04735]
* IL17RA (105297249): interleukin-17 receptor A isoform X1 [K05164]
* IL17RB (105304344): interleukin-17 receptor B isoform X1 [K05165]
* IL17RC (105299041): interleukin-17 receptor C isoform X2 [K05166]
* IL17RE (105299044): interleukin-17 receptor E [K05168]
* IL6 (105293152): interleukin-6 isoform X2 [K05405]
* TBK1 (105301118): serine/threonine-protein kinase TBK1 isoform X1 [K05410; EC 2.7.11.10]
* CSF3 (105307511): granulocyte colony-stimulating factor [K05423]
* CSF2 (105293539): granulocyte-macrophage colony-stimulating factor [K05427]
* IL5 (105293547): interleukin-5 [K05428]
* IL4 (105293550): interleukin-4 [K05430]
* IL13 (105293549): LOW QUALITY PROTEIN: interleukin-13 [K05435]
* IL17A (105304790): interleukin-17A [K05489]
* IL17B (105299426): interleukin-17B [K05490]
* IL17C (105299938): interleukin-17C [K05491]
* IL25 (105300565): interleukin-25 [K05493]
* IL17F (105304791): interleukin-17F [K05494]
* 105292342: C-X-C motif chemokine 1/2/3 [K05505]
* 105292340: C-X-C motif chemokine 5/6 [K05506]
* MAPK6 (105288757): mitogen-activated protein kinase 6 isoform X1 [K06855; EC 2.7.11.24]
* IKBKB (105301022): inhibitor of nuclear factor kappa-B kinase subunit beta [K07209; EC 2.7.11.10]
* IKBKG (105302532): NF-kappa-B essential modulator [K07210]
* IKBKE (105300734): LOW QUALITY PROTEIN: inhibitor of nuclear factor kappa-B kinase subunit epsilon [K07211; EC 2.7.11.10]
* MMP13 (105297439): collagenase 3 [K07994; EC 3.4.24.-]
* FOSB (105297343): protein fosB [K09029]
* HSP90B1 (105310743): endoplasmin [K09487]
* TRAF4 (105291906): TNF receptor-associated factor 4 isoform X1 [K09848]
* TRAF5 (105295002): TNF receptor-associated factor 5 isoform X2 [K09849]
* CXCL8 (105292339): interleukin-8 [K10030]
* CEBPB (105311247): CCAAT/enhancer-binding protein beta [K10048]
* USP25 (105301538): ubiquitin carboxyl-terminal hydrolase 25 isoform X1 [K11849; EC 3.4.19.12]
* TNFAIP3 (105289467): tumor necrosis factor alpha-induced protein 3 [K11859; EC 3.4.19.12]
* PTGS2 (105295029): prostaglandin G/H synthase 2 [K11987; EC 1.14.99.1]
* 105292357: C-X-C motif chemokine 10 [K12671]
* TAB3 (105309286): TGF-beta-activated kinase 1 and MAP3K7-binding protein 3 isoform X1 [K12793]
* SRSF1 (105302133): serine/arginine-rich splicing factor 1 [K12890]
* ELAVL1 (105307705): ELAV-like protein 1 [K13088]
* 105291966: C-C motif chemokine 2 [K14624]
* CCL20 (105294740): C-C motif chemokine 20 isoform X1 [K14625]
* 105291967: C-C motif chemokine 11 [K16597]
* MAPK15 (105302013): mitogen-activated protein kinase 15 [K19603; EC 2.7.11.24]
* CCL17 (105292027): C-C motif chemokine 17 [K21083]
* TRAF3IP2 (105295227): adapter protein CIKS isoform X1 [K21124]
* 105306163: protein S100-A7 [K21126]
* S100A8 (105306146): protein S100-A8 [K21127]
* 105306161: protein S100-A9 [K21128]
